Protein ubiquitination in Eragrostis curvula

Class: Protein modification. Proteins placed by automatic annotation (unreviewed entries).

Member: peptidylprolyl isomerase (EC 5.2.1.8). Genes: EJB05_07656 (A0A5J9WL97)
  [protein]-peptidylproline (omega=180) = [protein]-peptidylproline (omega=0) [RHEA:16237]
Member: non-specific serine/threonine protein kinase (EC 2.7.11.1). Genes: EJB05_00963 (A0A5J9WLS7)
  L-seryl-[protein] + ATP = O-phospho-L-seryl-[protein] + ADP + H(+) [RHEA:17989]
  L-threonyl-[protein] + ATP = O-phospho-L-threonyl-[protein] + ADP + H(+) [RHEA:46608]
Other members. Genes: EJB05_57345 (A0A5J9SDQ4), EJB05_57346 (A0A5J9SE24), EJB05_57725 (A0A5J9SE67), EJB05_57478 (A0A5J9SEH1), EJB05_56928 (A0A5J9SER0), EJB05_57031 (A0A5J9SEU2), EJB05_56056 (A0A5J9SHA3), EJB05_56002 (A0A5J9SHB0), EJB05_56066 (A0A5J9SHB2), EJB05_56067 (A0A5J9SI78), EJB05_55333 (A0A5J9SK41), EJB05_55210 (A0A5J9SKI4), EJB05_55084 (A0A5J9SKR0), EJB05_54648 (A0A5J9SLR9), EJB05_53432 (A0A5J9SQ59), EJB05_53002 (A0A5J9SRC5), EJB05_52989 (A0A5J9SRH3), EJB05_52786 (A0A5J9SS35), EJB05_52145 (A0A5J9STR9), EJB05_52149 (A0A5J9STV5), EJB05_51659 (A0A5J9SUY4), EJB05_51566 (A0A5J9SVA1), EJB05_51563 (A0A5J9SVC5), EJB05_51565 (A0A5J9SVG1), EJB05_51466 (A0A5J9SVL9), EJB05_42457 (A0A5J9SVX2), EJB05_50695 (A0A5J9SXK3), EJB05_50544 (A0A5J9SXZ7), EJB05_50516 (A0A5J9SY04), EJB05_50524 (A0A5J9SY45), EJB05_50493 (A0A5J9SY84), EJB05_50461 (A0A5J9SYA6), EJB05_47767 (A0A5J9T1D6), EJB05_48624 (A0A5J9T266), EJB05_48640 (A0A5J9T2G9), EJB05_49209 (A0A5J9T3X9), EJB05_40904 (A0A5J9T8D4), EJB05_46791 (A0A5J9T917), EJB05_41330 (A0A5J9T9F5), EJB05_42078 (A0A5J9TBU2), EJB05_43405 (A0A5J9TEU6), EJB05_43031 (A0A5J9TEW5), EJB05_42903 (A0A5J9TFM7), EJB05_43882 (A0A5J9TGJ3), EJB05_44132 (A0A5J9TGS7), EJB05_44131 (A0A5J9TGW0), EJB05_44168 (A0A5J9TH64), EJB05_44544 (A0A5J9THU5), EJB05_44624 (A0A5J9TID6), EJB05_44813 (A0A5J9TIR0), EJB05_45253 (A0A5J9TJQ7), EJB05_45918 (A0A5J9TLT4), EJB05_46066 (A0A5J9TM73), EJB05_46362 (A0A5J9TNB1), EJB05_46599 (A0A5J9TNK5), EJB05_37206 (A0A5J9TQZ1), EJB05_37243 (A0A5J9TR48), EJB05_40713 (A0A5J9TR49), EJB05_37273 (A0A5J9TR64), EJB05_37806 (A0A5J9TSI4), EJB05_37279 (A0A5J9TSN0), EJB05_37909 (A0A5J9TSX9), EJB05_38078 (A0A5J9TTB1), EJB05_38412 (A0A5J9TUE7), EJB05_38985 (A0A5J9TVU2), EJB05_39123 (A0A5J9TVZ9), EJB05_39122 (A0A5J9TW19), EJB05_39558 (A0A5J9TX86), EJB05_39608 (A0A5J9TXI3), EJB05_39572 (A0A5J9TXK6), EJB05_40109 (A0A5J9TYT3), EJB05_40287 (A0A5J9TZ73), EJB05_39811 (A0A5J9TZF6), EJB05_33252 (A0A5J9U0Q4), EJB05_32891 (A0A5J9U158), EJB05_33661 (A0A5J9U1N6), EJB05_33671 (A0A5J9U1P7), EJB05_33700 (A0A5J9U1S1), EJB05_33770 (A0A5J9U1X3), EJB05_33704 (A0A5J9U1X8), EJB05_33714 (A0A5J9U1Y9), EJB05_33773 (A0A5J9U1Z0), EJB05_33672 (A0A5J9U1Z1), EJB05_33774 (A0A5J9U207), EJB05_33784 (A0A5J9U217), EJB05_33702 (A0A5J9U221), EJB05_33794 (A0A5J9U228), EJB05_33726 (A0A5J9U231), EJB05_33724 (A0A5J9U242), EJB05_33849 (A0A5J9U257), EJB05_33713 (A0A5J9U299), EJB05_33785 (A0A5J9U2A4), EJB05_33809 (A0A5J9U2D0), EJB05_33665 (A0A5J9U2D4), EJB05_33786 (A0A5J9U2G5), EJB05_33705 (A0A5J9U2H5), EJB05_33810 (A0A5J9U2I7), EJB05_33728 (A0A5J9U382), EJB05_33738 (A0A5J9U388), EJB05_33658 (A0A5J9U390), EJB05_33789 (A0A5J9U3C5), EJB05_33708 (A0A5J9U3C8), EJB05_33659 (A0A5J9U3E0), EJB05_33761 (A0A5J9U3H2), EJB05_33699 (A0A5J9U3H8), EJB05_33771 (A0A5J9U3I3), EJB05_33772 (A0A5J9U3P7), EJB05_33782 (A0A5J9U3Q8), EJB05_33792 (A0A5J9U3R8), EJB05_34523 (A0A5J9U428), EJB05_34565 (A0A5J9U490), EJB05_34547 (A0A5J9U4C4), EJB05_34798 (A0A5J9U5E3), EJB05_35405 (A0A5J9U6R4), EJB05_36018 (A0A5J9U8B4), EJB05_36755 (A0A5J9U9Y0), EJB05_30833 (A0A5J9UBS9), EJB05_30816 (A0A5J9UBW1), EJB05_30817 (A0A5J9UBZ4), EJB05_31186 (A0A5J9UCX8), EJB05_30834 (A0A5J9UDG3), EJB05_31216 (A0A5J9UEF0), EJB05_31821 (A0A5J9UEH1), EJB05_31817 (A0A5J9UEH6), EJB05_31831 (A0A5J9UEI1), EJB05_31827 (A0A5J9UEI6), EJB05_31841 (A0A5J9UEI8), EJB05_31815 (A0A5J9UEJ3), EJB05_31837 (A0A5J9UEJ6), EJB05_31814 (A0A5J9UEK3), EJB05_31835 (A0A5J9UEL3), EJB05_31538 (A0A5J9UEW0), EJB05_31906 (A0A5J9UEW3), EJB05_31818 (A0A5J9UF24), EJB05_31838 (A0A5J9UF49), EJB05_31848 (A0A5J9UF58), EJB05_31572 (A0A5J9UF78), EJB05_31816 (A0A5J9UFC7), EJB05_31836 (A0A5J9UFE7), EJB05_31819 (A0A5J9UFM8), EJB05_31829 (A0A5J9UFN8), EJB05_31839 (A0A5J9UFP6), EJB05_31813 (A0A5J9UFT9), EJB05_31911 (A0A5J9UFW6), EJB05_31843 (A0A5J9UFX4), EJB05_31853 (A0A5J9UFY5), EJB05_31812 (A0A5J9UFZ0), EJB05_31822 (A0A5J9UG00), EJB05_31832 (A0A5J9UG10), EJB05_31842 (A0A5J9UG19), EJB05_31810 (A0A5J9UG63), EJB05_31840 (A0A5J9UG90), EJB05_31912 (A0A5J9UGE6), EJB05_32574 (A0A5J9UGI5), EJB05_32776 (A0A5J9UHQ6), EJB05_32719 (A0A5J9UHT0), EJB05_25589 (A0A5J9UI66), EJB05_25587 (A0A5J9UID6), EJB05_25672 (A0A5J9UID9), EJB05_32802 (A0A5J9UIH2), EJB05_25671 (A0A5J9UIW2), EJB05_30177 (A0A5J9UJ54), EJB05_26705 (A0A5J9UKF6), EJB05_27196 (A0A5J9ULV8), EJB05_28048 (A0A5J9UNX8), EJB05_29847 (A0A5J9UTQ7), EJB05_29968 (A0A5J9UUE5), EJB05_29639 (A0A5J9UUT3), EJB05_19149 (A0A5J9UV56), EJB05_29916 (A0A5J9UVB2), EJB05_30037 (A0A5J9UVY6), EJB05_30131 (A0A5J9UW12), EJB05_19062 (A0A5J9UWA2), EJB05_30071 (A0A5J9UWN4), EJB05_19844 (A0A5J9UWS3), EJB05_19111 (A0A5J9UWV0), EJB05_19184 (A0A5J9UX12), EJB05_19883 (A0A5J9UXK4), EJB05_19871 (A0A5J9UXK7), EJB05_19881 (A0A5J9UXL8), EJB05_19569 (A0A5J9UXQ4), EJB05_19592 (A0A5J9UXR5), EJB05_20325 (A0A5J9UY12), EJB05_20354 (A0A5J9UY84), EJB05_19686 (A0A5J9UYK6), EJB05_20338 (A0A5J9UYW5), EJB05_19965 (A0A5J9UYX5), EJB05_19873 (A0A5J9UZ32), EJB05_20096 (A0A5J9UZ94), EJB05_20324 (A0A5J9UZR7), EJB05_20356 (A0A5J9UZU7), EJB05_21146 (A0A5J9V067), EJB05_20355 (A0A5J9V0I9), EJB05_21167 (A0A5J9V0P7), EJB05_21159 (A0A5J9V0Z9), EJB05_21169 (A0A5J9V109), EJB05_21656 (A0A5J9V1H7), EJB05_21635 (A0A5J9V200), EJB05_21002 (A0A5J9V241), EJB05_21168 (A0A5J9V248), EJB05_21154 (A0A5J9V2L3), EJB05_21227 (A0A5J9V2Q4), EJB05_22232 (A0A5J9V312), EJB05_21630 (A0A5J9V3G4), EJB05_21652 (A0A5J9V3I4), EJB05_21662 (A0A5J9V3T6), EJB05_22052 (A0A5J9V4J8), EJB05_22275 (A0A5J9V550), EJB05_23209 (A0A5J9V5N8), EJB05_23483 (A0A5J9V6H1), EJB05_23486 (A0A5J9V776), EJB05_23194 (A0A5J9V7U8), EJB05_23482 (A0A5J9V8I4), EJB05_24148 (A0A5J9VAF7), EJB05_24871 (A0A5J9VAW0), EJB05_25365 (A0A5J9VDM1), EJB05_16864 (A0A5J9VFF1), EJB05_17013 (A0A5J9VFT7), EJB05_16747 (A0A5J9VH97), EJB05_18059 (A0A5J9VIG6), EJB05_17158 (A0A5J9VIN3), EJB05_18196 (A0A5J9VJ44), EJB05_18207 (A0A5J9VJ50), EJB05_18604 (A0A5J9VM49), EJB05_10726 (A0A5J9VMM8), EJB05_10404 (A0A5J9VND4), EJB05_18644 (A0A5J9VNR3), EJB05_11516 (A0A5J9VP70), EJB05_11535 (A0A5J9VPJ5), EJB05_12119 (A0A5J9VTI3), EJB05_13200 (A0A5J9VVT6), EJB05_13668 (A0A5J9VX45), EJB05_14329 (A0A5J9VX87), EJB05_14392 (A0A5J9VYE3), EJB05_09964 (A0A5J9W5P7), EJB05_10176 (A0A5J9W6C0), EJB05_10226 (A0A5J9W6Z2), EJB05_09739 (A0A5J9W777), EJB05_10172 (A0A5J9W8I1), EJB05_03498 (A0A5J9W9H9), EJB05_04288 (A0A5J9W9K1), EJB05_04286 (A0A5J9WA05), EJB05_04623 (A0A5J9WAF5), EJB05_05432 (A0A5J9WB06), EJB05_04612 (A0A5J9WB41), EJB05_04809 (A0A5J9WBP2), EJB05_05429 (A0A5J9WC38), EJB05_05469 (A0A5J9WCA2), EJB05_05203 (A0A5J9WCS9), EJB05_05372 (A0A5J9WD21), EJB05_05431 (A0A5J9WD47), EJB05_06070 (A0A5J9WDY4), EJB05_05714 (A0A5J9WE30), EJB05_06588 (A0A5J9WE60), EJB05_06064 (A0A5J9WEQ7), EJB05_05430 (A0A5J9WEU8), EJB05_07002 (A0A5J9WF91), EJB05_06140 (A0A5J9WFG5), EJB05_06711 (A0A5J9WG14), EJB05_06634 (A0A5J9WGH9), EJB05_06071 (A0A5J9WGJ3), EJB05_06699 (A0A5J9WGN5), EJB05_06709 (A0A5J9WGP6), EJB05_06775 (A0A5J9WGV2), EJB05_07161 (A0A5J9WHW0), EJB05_07618 (A0A5J9WI82), EJB05_07637 (A0A5J9WIH1), EJB05_07404 (A0A5J9WIK9), EJB05_07632 (A0A5J9WIX5), EJB05_08311 (A0A5J9WLB5), EJB05_00060 (A0A5J9WLI8), EJB05_00955 (A0A5J9WP23), EJB05_00734 (A0A5J9WQ57), EJB05_01738 (A0A5J9WQF7), EJB05_01841 (A0A5J9WQL1), EJB05_01843 (A0A5J9WQS6), EJB05_01839 (A0A5J9WRB5), EJB05_01890 (A0A5J9WRF4), EJB05_02230 (A0A5J9WRK7), EJB05_01461 (A0A5J9WS14), EJB05_02187 (A0A5J9WS93), EJB05_02498 (A0A5J9WSK6), EJB05_01842 (A0A5J9WSW3), EJB05_02678 (A0A5J9WTN5), EJB05_03162 (A0A5J9WXP4)
